Transport, periplasmatic in Bacteroides stercoris ERR2230162 (part 2 of 2)
Subsystem of AGORA2 Bacteroides stercoris ERR2230162, a genome-scale metabolic model of Bacteroides stercoris ERR2230162, version 2.01. It holds 261 reactions.

- Inosine [extracellular space] <-> Inosine [periplasm]. Inosine diffusion extracellular to periplasm, no gene assigned.
- H+ [periplasm] + Inosine [periplasm] <-> H+ [cytosol] + Inosine [cytosol]. Inosine Transport in via Proton Symport, Reversible, periplasmatic, no gene assigned.
- Chicory inulin [extracellular space] <-> Chicory inulin [periplasm]. Chicory inulin, 30 monosaccharide units (29 fru, 1 glc) on average diffusion extracellular to periplasm, no gene assigned.
- Isobutyrate, 2-Methylpropanoate [extracellular space] <-> Isobutyrate, 2-Methylpropanoate [periplasm]. Isobutyrate, 2-Methylpropanoate diffusion extracellular to periplasm, no gene assigned.
- H+ [periplasm] + Isobutyrate, 2-Methylpropanoate [periplasm] <-> H+ [cytosol] + Isobutyrate, 2-Methylpropanoate [cytosol]. Isobutyrate transport via proton symport, periplasmatic, no gene assigned.
- Isocaproate [extracellular space] <-> Isocaproate [periplasm]. Isocaproate diffusion extracellular to periplasm, no gene assigned.
- H+ [periplasm] + Isocaproate [periplasm] <-> H+ [cytosol] + Isocaproate [cytosol]. Isocaproate transport via proton symport, periplasmatic, no gene assigned.
- Isovalerate, 3-Methylbutanoate [extracellular space] <-> Isovalerate, 3-Methylbutanoate [periplasm]. Isovalerate, 3-Methylbutanoate diffusion extracellular to periplasm, no gene assigned.
- H+ [periplasm] + Isovalerate, 3-Methylbutanoate [periplasm] <-> H+ [cytosol] + Isovalerate, 3-Methylbutanoate [cytosol]. Isovalerate transport via proton symport, periplasmatic, no gene assigned.
- Kestopentaose (4 fru, 1 glc inulin-type fructo-oligosaccharide) [extracellular space] <-> Kestopentaose (4 fru, 1 glc inulin-type fructo-oligosaccharide) [periplasm]. Kestopentaose (4 fru, 1 glc inulin-type fructo-oligosaccharide) diffusion extracellular to periplasm, no gene assigned.
- potassium [extracellular space] <-> potassium [periplasm]. potassium diffusion extracellular to periplasm, no gene assigned.
- potassium [periplasm] <-> potassium [cytosol]. potassium transport via uniport reversible (facilitated diffusion), periplasmatic, no gene assigned.
- H+ [periplasm] + potassium [cytosol] -> H+ [cytosol] + potassium [periplasm]. potassium proton antiporter irreversible, periplasmatic, no gene assigned.
- D-lactate [extracellular space] <-> D-lactate [periplasm]. D-lactate diffusion extracellular to periplasm, no gene assigned.
- H+ [periplasm] + D-lactate [periplasm] <-> H+ [cytosol] + D-lactate [cytosol]. D-Lactate Transport via Proton Symport, periplasmatic, no gene assigned.
- L-lactate [extracellular space] <-> L-lactate [periplasm]. L-lactate diffusion extracellular to periplasm, no gene assigned.
- H+ [periplasm] + L-lactate [periplasm] -> H+ [cytosol] + L-lactate [cytosol]. L-lactate reversible transport via proton symport irreversible, periplasmatic, no gene assigned.
- Lactose [extracellular space] <-> Lactose [periplasm]. Lactose diffusion extracellular to periplasm, no gene assigned.
- ATP [cytosol] + H2O [cytosol] + Lactose [periplasm] -> ADP [cytosol] + H+ [cytosol] + Lactose [cytosol] + phosphate [cytosol]. lactose transport via ABC system (import), periplasmatic, no gene assigned.
- L-leucine [extracellular space] <-> L-leucine [periplasm]. L-leucine diffusion extracellular to periplasm, no gene assigned.
- H+ [periplasm] + L-leucine [periplasm] <-> H+ [cytosol] + L-leucine [cytosol]. L-leucine reversible transport via proton symport, periplasmatic, no gene assigned.
- L-lysine [extracellular space] <-> L-lysine [periplasm]. L-lysine diffusion extracellular to periplasm, no gene assigned.
- H+ [periplasm] + L-lysine [cytosol] <-> H+ [cytosol] + L-lysine [periplasm]. L-lysine transport out via proton antiport reversible, periplasmatic, no gene assigned.
- maltotriose [extracellular space] <-> maltotriose [periplasm]. maltotriose diffusion extracellular to periplasm, no gene assigned.
- ATP [cytosol] + H2O [cytosol] + maltotriose [periplasm] -> ADP [cytosol] + H+ [cytosol] + maltotriose [cytosol] + phosphate [cytosol]. Maltotriose transport via ABC system, periplasmatic (EC 3.6.3), no gene assigned.
- Maltose [extracellular space] <-> Maltose [periplasm]. Maltose diffusion extracellular to periplasm, no gene assigned.
- ATP [cytosol] + H2O [cytosol] + Maltose [periplasm] -> ADP [cytosol] + H+ [cytosol] + Maltose [cytosol] + phosphate [cytosol]. maltose transport via ABC system, periplasmatic (EC 3.6.3.19), no gene assigned.
- D-Mannose [extracellular space] <-> D-Mannose [periplasm]. D-Mannose diffusion extracellular to periplasm, no gene assigned.
- ATP [cytosol] + H2O [cytosol] + D-Mannose [periplasm] -> ADP [cytosol] + H+ [cytosol] + D-Mannose [cytosol] + phosphate [cytosol]. mannose transport via ABC transporter, periplasmatic, no gene assigned.
- methanol [extracellular space] <-> methanol [periplasm]. methanol diffusion extracellular to periplasm, no gene assigned.
- methanol [periplasm] <-> methanol [cytosol]. Methanol Diffusion, periplasmatic, no gene assigned.
- L-methionine [extracellular space] <-> L-methionine [periplasm]. L-methionine diffusion extracellular to periplasm, no gene assigned.
- H+ [periplasm] + L-methionine [periplasm] <-> H+ [cytosol] + L-methionine [cytosol]. L-methionine reversible transport via proton symport, periplasmatic, no gene assigned.
- magnesium [extracellular space] <-> magnesium [periplasm]. magnesium diffusion extracellular to periplasm, no gene assigned.
- ATP [cytosol] + H2O [cytosol] + magnesium [periplasm] -> ADP [cytosol] + H+ [cytosol] + magnesium [cytosol] + phosphate [cytosol]. magnesium transport via ABC system, periplasmatic, no gene assigned.
- Menaquinone 8 [cytosol] <-> Menaquinone 8 [periplasm]. Menaquinone Secretion/ Uptake (Menaquinone 8), periplasmatic, no gene assigned.
- Menaquinone 8 [extracellular space] <-> Menaquinone 8 [periplasm]. Menaquinone 8 diffusion extracellular to periplasm, no gene assigned.
- Mn2+ [extracellular space] <-> Mn2+ [periplasm]. Mn2+ diffusion extracellular to periplasm, no gene assigned.
- H+ [periplasm] + Mn2+ [periplasm] -> H+ [cytosol] + Mn2+ [cytosol]. manganese transport in via proton symport, periplasmatic, no gene assigned.
- Menaquinone 7 [extracellular space] <-> Menaquinone 7 [periplasm]. Menaquinone 7 diffusion extracellular to periplasm, no gene assigned.
- Menaquinone 7 [periplasm] -> Menaquinone 7 [cytosol]. Menaquinone secretion (menaquinone 7), periplasmatic, no gene assigned.
- Sodium [extracellular space] <-> Sodium [periplasm]. Sodium diffusion extracellular to periplasm, no gene assigned.
- H+ [cytosol] + Nicotinate [cytosol] <-> H+ [periplasm] + Nicotinate [periplasm]. Nicotinic acid transport by proton symport reversible, periplasmatic, no gene assigned.
- Nicotinate [extracellular space] <-> Nicotinate [periplasm]. Nicotinate diffusion extracellular to periplasm, no gene assigned.
- H+ [periplasm] + Sodium [cytosol] <-> H+ [cytosol] + Sodium [periplasm]. Sodium Proton Antiporter (H:Na Is 1:1), periplasmatic, no gene assigned.
- H+ [cytosol] + Nicotinamide [cytosol] <-> H+ [periplasm] + Nicotinamide [periplasm]. Nicotinamide transport by proton symport reversible, periplasmatic, no gene assigned.
- Nicotinamide [extracellular space] <-> Nicotinamide [periplasm]. Nicotinamide diffusion extracellular to periplasm, no gene assigned.
- Ammonium [periplasm] <-> Ammonium [cytosol]. Transport of Ammonium ion, periplasmatic, no gene assigned.
- Ammonium [extracellular space] <-> Ammonium [periplasm]. Ammonium diffusion extracellular to periplasm, no gene assigned.
- Nitrate [extracellular space] <-> Nitrate [periplasm]. Nitrate diffusion extracellular to periplasm, no gene assigned.
- ATP [cytosol] + H2O [cytosol] + Nitrate [periplasm] -> ADP [cytosol] + H+ [cytosol] + Nitrate [cytosol] + phosphate [cytosol]. nitrate transport via ABC system, periplasmatic (EC 3.6.3.26), no gene assigned.
- O2 [periplasm] -> O2 [cytosol]. O2 transport in via diffusion, periplasmatic, no gene assigned.
- O2 [extracellular space] <-> O2 [periplasm]. O2 diffusion extracellular to periplasm, no gene assigned.
- Ornithine [extracellular space] <-> Ornithine [periplasm]. Ornithine diffusion extracellular to periplasm, no gene assigned.
- H+ [periplasm] + Ornithine [periplasm] <-> H+ [cytosol] + Ornithine [cytosol]. orntithine reversible transport in via proton symport, periplasmatic, no gene assigned.
- H+ [periplasm] + Orotate [periplasm] -> H+ [cytosol] + Orotate [cytosol]. Orotate Transporter, periplasmatic, no gene assigned.
- phenylacetate [extracellular space] <-> phenylacetate [periplasm]. phenylacetate diffusion extracellular to periplasm, no gene assigned.
- H+ [periplasm] + phenylacetate [periplasm] <-> H+ [cytosol] + phenylacetate [cytosol]. phenylacetate transport in via proton symporter, periplasmatic, no gene assigned.
- Lead [extracellular space] <-> Lead [periplasm]. Lead diffusion extracellular to periplasm, no gene assigned.
- ATP [cytosol] + H2O [cytosol] + Lead [cytosol] -> ADP [cytosol] + H+ [cytosol] + Lead [periplasm] + phosphate [cytosol]. Lead (Pb+2) ABC transporter, periplasmatic, no gene assigned.
- pectins [extracellular space] <-> pectins [periplasm]. pectins diffusion extracellular to periplasm, no gene assigned.
- Protoheme [extracellular space] <-> Protoheme [periplasm]. Protoheme diffusion extracellular to periplasm, no gene assigned.
- ATP [cytosol] + H2O [cytosol] + Protoheme [periplasm] -> ADP [cytosol] + H+ [cytosol] + Protoheme [cytosol] + phosphate [cytosol]. Heme transport via ABC system, periplasmatic, no gene assigned.
- L-phenylalanine [extracellular space] <-> L-phenylalanine [periplasm]. L-phenylalanine diffusion extracellular to periplasm, no gene assigned.
- H+ [periplasm] + L-phenylalanine [periplasm] <-> H+ [cytosol] + L-phenylalanine [cytosol]. L-phenylalanine reversible transport via proton symport, periplasmatic, no gene assigned.
- ATP [cytosol] + H2O [cytosol] + phosphate [periplasm] -> ADP [cytosol] + H+ [cytosol] + 2 phosphate [cytosol]. phosphate transport via ABC system, periplasmatic, no gene assigned.
- H+ [periplasm] + phosphate [periplasm] -> H+ [cytosol] + phosphate [cytosol]. PIt6b irreversible, periplasmatic, no gene assigned.
- 3 Sodium [periplasm] + phosphate [periplasm] -> 3 Sodium [cytosol] + phosphate [cytosol]. PIt7ir, periplasmatic, no gene assigned.
- phosphate [extracellular space] <-> phosphate [periplasm]. hydrogenphosphate diffusion extracellular to periplasm, no gene assigned.
- (R)-Pantothenate [extracellular space] <-> (R)-Pantothenate [periplasm]. (R)-Pantothenate diffusion extracellular to periplasm, no gene assigned.
- ATP [cytosol] + H2O [cytosol] + (R)-Pantothenate [periplasm] -> ADP [cytosol] + H+ [cytosol] + phosphate [cytosol] + (R)-Pantothenate [cytosol]. Pantothenate transport via ECF transporter, periplasmatic, no gene assigned.
- H+ [cytosol] + Propionate [cytosol] <-> H+ [periplasm] + Propionate [periplasm]. Propionate transport via proton symport reversible, periplasmatic, no gene assigned.
- Propionate [extracellular space] <-> Propionate [periplasm]. propionate diffusion extracellular to periplasm, no gene assigned.
- H+ [cytosol] + Diphosphate [cytosol] -> H+ [periplasm] + Diphosphate [periplasm]. Diphosphate export via proton symport, periplasmatic, no gene assigned.
- Diphosphate [extracellular space] <-> Diphosphate [periplasm]. Diphosphate diffusion extracellular to periplasm, no gene assigned.
- L-proline [extracellular space] <-> L-proline [periplasm]. L-proline diffusion extracellular to periplasm, no gene assigned.
- H+ [periplasm] + L-proline [periplasm] <-> H+ [cytosol] + L-proline [cytosol]. L-Proline Reversible Transport via Proton Symport, periplasmatic, no gene assigned.
- Putrescine [extracellular space] <-> Putrescine [periplasm]. Putrescine diffusion extracellular to periplasm, no gene assigned.
- ATP [cytosol] + H2O [cytosol] + Putrescine [periplasm] -> ADP [cytosol] + H+ [cytosol] + phosphate [cytosol] + Putrescine [cytosol]. Putrescine-ABC transport, periplasmatic (EC 3.6.3.31), no gene assigned.
- Pyridoxamine [extracellular space] <-> Pyridoxamine [periplasm]. Pyridoxamine diffusion extracellular to periplasm, no gene assigned.
- ATP [cytosol] + H2O [cytosol] + Pyridoxamine [periplasm] -> ADP [cytosol] + H+ [cytosol] + phosphate [cytosol] + Pyridoxamine [cytosol]. Pyridoxamine transport via ECF transporter, periplasmatic, no gene assigned.
- Pyridoxine [extracellular space] <-> Pyridoxine [periplasm]. Pyridoxine diffusion extracellular to periplasm, no gene assigned.
- ATP [cytosol] + H2O [cytosol] + Pyridoxine [periplasm] -> ADP [cytosol] + H+ [cytosol] + phosphate [cytosol] + Pyridoxine [cytosol]. Pyridoxine transport via ECF transporter, periplasmatic, no gene assigned.
- Pyridoxal [extracellular space] <-> Pyridoxal [periplasm]. Pyridoxal diffusion extracellular to periplasm, no gene assigned.
- ATP [cytosol] + H2O [cytosol] + Pyridoxal [periplasm] -> ADP [cytosol] + H+ [cytosol] + phosphate [cytosol] + Pyridoxal [cytosol]. Pyridoxal transport via ECF transporter, periplasmatic, no gene assigned.
- Pyruvate [extracellular space] <-> Pyruvate [periplasm]. pyruvate diffusion extracellular to periplasm, no gene assigned.
- Riboflavin [extracellular space] <-> Riboflavin [periplasm]. Riboflavin diffusion extracellular to periplasm, no gene assigned.
- H+ [periplasm] + Riboflavin [periplasm] <-> H+ [cytosol] + Riboflavin [cytosol]. riboflavin transport in via proton symport reversible, periplasmatic, no gene assigned.
- L-Rhamnose [extracellular space] <-> L-Rhamnose [periplasm]. L-Rhamnose diffusion extracellular to periplasm, no gene assigned.
- H+ [periplasm] + L-Rhamnose [periplasm] <-> H+ [cytosol] + L-Rhamnose [cytosol]. L-rhamnose transport via proton symport, periplasmatic, no gene assigned.
- L-serine [extracellular space] <-> L-serine [periplasm]. L-serine diffusion extracellular to periplasm, no gene assigned.
- H+ [periplasm] + L-serine [periplasm] <-> H+ [cytosol] + L-serine [cytosol]. L-serine reversible transport via proton symport, periplasmatic, no gene assigned.
- Siroheme [extracellular space] <-> Siroheme [periplasm]. Siroheme diffusion extracellular to periplasm, no gene assigned.
- ATP [cytosol] + H2O [cytosol] + Siroheme [periplasm] -> ADP [cytosol] + H+ [cytosol] + phosphate [cytosol] + Siroheme [cytosol]. Siroheme transport via ABC system, periplasmatic, no gene assigned.
- sulfate [extracellular space] <-> sulfate [periplasm]. sulfate diffusion extracellular to periplasm, no gene assigned.
- H+ [periplasm] + sulfate [periplasm] <-> H+ [cytosol] + sulfate [cytosol]. sulfate transport in via proton symport, periplasmatic, no gene assigned.
- Spermidine [extracellular space] <-> Spermidine [periplasm]. Spermidine diffusion extracellular to periplasm, no gene assigned.
- ATP [cytosol] + H2O [cytosol] + Spermidine [periplasm] -> ADP [cytosol] + H+ [cytosol] + phosphate [cytosol] + Spermidine [cytosol]. spermidine transport via ABC system, periplasmatic (EC 3.6.3.31), no gene assigned.
- starch, structure 1 (1,6-{7[1,4-Glc], 4[1,4-Glc]}) [extracellular space] <-> starch, structure 1 (1,6-{7[1,4-Glc], 4[1,4-Glc]}) [periplasm]. starch, structure 1 (1,6-{7[1,4-Glc], 4[1,4-Glc]}) diffusion extracellular to periplasm, no gene assigned.
- starch, structure 2 (1,6-{2[1,4-Glc], [1,4-Glc]}) [extracellular space] <-> starch, structure 2 (1,6-{2[1,4-Glc], [1,4-Glc]}) [periplasm]. starch, structure 2 (1,6-{2[1,4-Glc], [1,4-Glc]}) diffusion extracellular to periplasm, no gene assigned.
- Succinate [extracellular space] <-> Succinate [periplasm]. Succinate diffusion extracellular to periplasm, no gene assigned.
- H+ [periplasm] + Succinate [periplasm] <-> H+ [cytosol] + Succinate [cytosol]. succinate transport via proton symport, periplasmatic, no gene assigned.
- Sucrose [extracellular space] <-> Sucrose [periplasm]. Sucrose diffusion extracellular to periplasm, no gene assigned.
- H+ [periplasm] + Sucrose [periplasm] -> H+ [cytosol] + Sucrose [cytosol]. sucrose transport in via proton symport, periplasmatic, no gene assigned.
- L-threonine [extracellular space] <-> L-threonine [periplasm]. L-threonine diffusion extracellular to periplasm, no gene assigned.
- H+ [periplasm] + L-threonine [periplasm] <-> H+ [cytosol] + L-threonine [cytosol]. L-threonine reversible transport via proton symport, periplasmatic, no gene assigned.
- Thymidine [extracellular space] <-> Thymidine [periplasm]. Thymidine diffusion extracellular to periplasm, no gene assigned.
- H+ [periplasm] + Thymidine [periplasm] <-> H+ [cytosol] + Thymidine [cytosol]. Thymidine Transport in via Proton Symport Reversible, periplasmatic, no gene assigned.
- L-tryptophan [extracellular space] <-> L-tryptophan [periplasm]. L-tryptophan diffusion extracellular to periplasm, no gene assigned.
- H+ [periplasm] + L-tryptophan [periplasm] <-> H+ [cytosol] + L-tryptophan [cytosol]. L-tryptophan reversible transport via proton symport, periplasmatic, no gene assigned.
- tetradecanoate (n-C14:0) [extracellular space] <-> tetradecanoate (n-C14:0) [periplasm]. tetradecanoate (n-C14:0) diffusion extracellular to periplasm, no gene assigned.
- H+ [periplasm] + tetradecanoate (n-C14:0) [periplasm] -> H+ [cytosol] + tetradecanoate (n-C14:0) [cytosol]. Tetradecanoate transport via proton symport, periplasmatic, no gene assigned.
- Tyr-194 of apo-glycogenin protein (primer for glycogen synthesis) [extracellular space] <-> Tyr-194 of apo-glycogenin protein (primer for glycogen synthesis) [periplasm]. Tyr-194 of apo-glycogenin protein (primer for glycogen synthesis) diffusion extracellular to periplasm, no gene assigned.
- L-tyrosine [extracellular space] <-> L-tyrosine [periplasm]. L-tyrosine diffusion extracellular to periplasm, no gene assigned.
- H+ [periplasm] + L-tyrosine [periplasm] <-> H+ [cytosol] + L-tyrosine [cytosol]. L-tyrosine reversible transport via proton symport, periplasmatic, no gene assigned.
- uracil [extracellular space] <-> uracil [periplasm]. uracil diffusion extracellular to periplasm, no gene assigned.
- H+ [periplasm] + uracil [periplasm] -> H+ [cytosol] + uracil [cytosol]. uracil transport in via proton symport, periplasmatic, no gene assigned.
- Urea [extracellular space] <-> Urea [periplasm]. Urea diffusion extracellular to periplasm, no gene assigned.
- Urea [periplasm] <-> Urea [cytosol]. Urea Transport via Facilitate Diffusion, periplasmatic, no gene assigned.
- Uridine [extracellular space] <-> Uridine [periplasm]. Uridine diffusion extracellular to periplasm, no gene assigned.
- H+ [periplasm] + Uridine [periplasm] <-> H+ [cytosol] + Uridine [cytosol]. Uridine Transport in via Proton Symport Reversible, periplasmatic, no gene assigned.
- L-valine [extracellular space] <-> L-valine [periplasm]. L-valine diffusion extracellular to periplasm, no gene assigned.
- H+ [periplasm] + L-valine [periplasm] <-> H+ [cytosol] + L-valine [cytosol]. L-valine reversible transport via proton symport, periplasmatic, no gene assigned.
- Xanthine [extracellular space] <-> Xanthine [periplasm]. Xanthine diffusion extracellular to periplasm, no gene assigned.
- H+ [periplasm] + Xanthine [periplasm] -> H+ [cytosol] + Xanthine [cytosol]. xanthine transport in via proton symport, periplasmatic, no gene assigned.
- aldehydo-D-xylose [extracellular space] <-> aldehydo-D-xylose [periplasm]. aldehydo-D-xylose diffusion extracellular to periplasm, no gene assigned.
- ATP [cytosol] + H2O [cytosol] + aldehydo-D-xylose [periplasm] -> ADP [cytosol] + H+ [cytosol] + phosphate [cytosol] + aldehydo-D-xylose [cytosol]. D-xylose transport via ABC system, periplasmatic, no gene assigned.
- aldehydo-D-xylose [periplasm] <-> aldehydo-D-xylose [cytosol]. D-Xylose Reversible Transport, periplasmatic, no gene assigned.
- Zinc [extracellular space] <-> Zinc [periplasm]. Zinc diffusion extracellular to periplasm, no gene assigned.
- ATP [cytosol] + H2O [cytosol] + Zinc [periplasm] -> ADP [cytosol] + H+ [cytosol] + phosphate [cytosol] + Zinc [cytosol]. zinc transport via ABC system, periplasmatic (EC 3.6.3.5), no gene assigned.
- Pyridoxal 5-phosphate [periplasm] <-> Pyridoxal 5-phosphate [cytosol]. Diffusion, periplasmatic, no gene assigned.